Purine nucleoside salvage in Duncaniella dubosii

Class: Purine metabolism. Proteins placed by automatic annotation (unreviewed entries).

Other members. Genes: E7747_08285 (A0A4V1D3A0)
